AGORA2 Micrococcus luteus RIT305: Transport, extracellular
Organism: Micrococcus luteus RIT305
112 reactions and 59 genes.
Reactions are grouped by the subsystem they have in other AGORA2 strains.

reaction | equation | compartment | EC | gene rule | PMID
meso-2,6-Diaminoheptanedioate transport via proton symport, reversible | meso-2,6-Diaminoheptanedioate [extracellular] + proton [extracellular] <=> meso-2,6-Diaminoheptanedioate [cytoplasm] + proton [cytoplasm] | several | - | - | -
Adenosine Transport Cnt3 | Adenosine [extracellular] + proton [extracellular] <=> Adenosine [cytoplasm] + proton [cytoplasm] | several | - | - | -
L-alanyl-L-aspartate transport via ABC system | L-alanyl-L-aspartate [extracellular] + ATP [cytoplasm] + Water [cytoplasm] => ADP [cytoplasm] + L-alanyl-L-aspartate [cytoplasm] + proton [cytoplasm] + hydrogenphosphate [cytoplasm] | several | - | Micrococcus_luteus_RIT305__.RAST.CDS.1002 or Micrococcus_luteus_RIT305__.RAST.CDS.1559 or Micrococcus_luteus_RIT305__.RAST.CDS.682 or Micrococcus_luteus_RIT305__.RAST.CDS.1000 | -
L-alanyl-L-glutamine transport via ABC system | L-alanyl-L-glutamine [extracellular] + ATP [cytoplasm] + Water [cytoplasm] => ADP [cytoplasm] + L-alanyl-L-glutamine [cytoplasm] + proton [cytoplasm] + hydrogenphosphate [cytoplasm] | several | - | Micrococcus_luteus_RIT305__.RAST.CDS.1002 or Micrococcus_luteus_RIT305__.RAST.CDS.1559 or Micrococcus_luteus_RIT305__.RAST.CDS.682 or Micrococcus_luteus_RIT305__.RAST.CDS.1000 | -
L-alanyl-L-glutamate transport via ABC system | L-alanyl-L-glutamate [extracellular] + ATP [cytoplasm] + Water [cytoplasm] => ADP [cytoplasm] + L-alanyl-L-glutamate [cytoplasm] + proton [cytoplasm] + hydrogenphosphate [cytoplasm] | several | - | Micrococcus_luteus_RIT305__.RAST.CDS.1002 or Micrococcus_luteus_RIT305__.RAST.CDS.1559 or Micrococcus_luteus_RIT305__.RAST.CDS.682 or Micrococcus_luteus_RIT305__.RAST.CDS.1000 | -
L-alanylglycine transport via ABC system | L-alanylglycine [extracellular] + ATP [cytoplasm] + Water [cytoplasm] => ADP [cytoplasm] + L-alanylglycine [cytoplasm] + proton [cytoplasm] + hydrogenphosphate [cytoplasm] | several | - | Micrococcus_luteus_RIT305__.RAST.CDS.1002 or Micrococcus_luteus_RIT305__.RAST.CDS.1559 or Micrococcus_luteus_RIT305__.RAST.CDS.682 or Micrococcus_luteus_RIT305__.RAST.CDS.1000 | -
L-alanyl-L-histidine transport via ABC system | L-alanyl-L-histidine [extracellular] + ATP [cytoplasm] + Water [cytoplasm] => ADP [cytoplasm] + L-alanyl-L-histidine [cytoplasm] + proton [cytoplasm] + hydrogenphosphate [cytoplasm] | several | - | Micrococcus_luteus_RIT305__.RAST.CDS.1002 or Micrococcus_luteus_RIT305__.RAST.CDS.1559 or Micrococcus_luteus_RIT305__.RAST.CDS.682 or Micrococcus_luteus_RIT305__.RAST.CDS.1000 | -
L-alanyl-L-leucine transport via ABC system | L-alanyl-L-leucine [extracellular] + ATP [cytoplasm] + Water [cytoplasm] => ADP [cytoplasm] + L-alanyl-L-leucine [cytoplasm] + proton [cytoplasm] + hydrogenphosphate [cytoplasm] | several | - | Micrococcus_luteus_RIT305__.RAST.CDS.1002 or Micrococcus_luteus_RIT305__.RAST.CDS.1559 or Micrococcus_luteus_RIT305__.RAST.CDS.682 or Micrococcus_luteus_RIT305__.RAST.CDS.1000 | -
L-alanyl-L-threonine transport via ABC system | L-alanyl-L-threonine [extracellular] + ATP [cytoplasm] + Water [cytoplasm] => ADP [cytoplasm] + L-alanyl-L-threonine [cytoplasm] + proton [cytoplasm] + hydrogenphosphate [cytoplasm] | several | - | Micrococcus_luteus_RIT305__.RAST.CDS.1002 or Micrococcus_luteus_RIT305__.RAST.CDS.1559 or Micrococcus_luteus_RIT305__.RAST.CDS.682 or Micrococcus_luteus_RIT305__.RAST.CDS.1000 | -
L-Alanine Reversible Transport via Proton Symport | L-alanine [extracellular] + proton [extracellular] <=> L-alanine [cytoplasm] + proton [cytoplasm] | several | - | - | -
Alanine-Sodium symporter | L-alanine [extracellular] + Sodium [extracellular] <=> L-alanine [cytoplasm] + Sodium [cytoplasm] | several | - | Micrococcus_luteus_RIT305__.RAST.CDS.866 or Micrococcus_luteus_RIT305__.RAST.CDS.1808 or Micrococcus_luteus_RIT305__.RAST.CDS.850 | -
L-arabinose transport via ABC system | D-Arabinose [extracellular] + ATP [cytoplasm] + Water [cytoplasm] => ADP [cytoplasm] + D-Arabinose [cytoplasm] + proton [cytoplasm] + hydrogenphosphate [cytoplasm] | several | - | - | -
L-asparagine reversible transport via proton symport | L-asparagine [extracellular] + proton [extracellular] <=> L-asparagine [cytoplasm] + proton [cytoplasm] | several | - | - | -
Biotin transport via ABC system | ATP [cytoplasm] + Biotin [extracellular] + Water [cytoplasm] => ADP [cytoplasm] + Biotin [cytoplasm] + proton [cytoplasm] + hydrogenphosphate [cytoplasm] | several | - | Micrococcus_luteus_RIT305__.RAST.CDS.568 | -
butanesulfonate transport via ABC system | ATP [cytoplasm] + butanesulfonate [extracellular] + Water [cytoplasm] => ADP [cytoplasm] + butanesulfonate [cytoplasm] + proton [cytoplasm] + hydrogenphosphate [cytoplasm] | several | - | Micrococcus_luteus_RIT305__.RAST.CDS.1832 and Micrococcus_luteus_RIT305__.RAST.CDS.1830 and Micrococcus_luteus_RIT305__.RAST.CDS.1831 | -
Calcium transport via proton antiport, irreversible | calcium(2+) [extracellular] + proton [cytoplasm] => calcium(2+) [cytoplasm] + proton [extracellular] | several | - | - | -
cadmium transport out via ABC system | ATP [cytoplasm] + Cadmium [cytoplasm] + Water [cytoplasm] => ADP [cytoplasm] + Cadmium [extracellular] + proton [cytoplasm] + hydrogenphosphate [cytoplasm] | several | 3.6.3.3, 3.6.3.46 | Micrococcus_luteus_RIT305__.RAST.CDS.1954 or Micrococcus_luteus_RIT305__.RAST.CDS.2303 or Micrococcus_luteus_RIT305__.RAST.CDS.701 or Micrococcus_luteus_RIT305__.RAST.CDS.2284 or Micrococcus_luteus_RIT305__.RAST.CDS.1129 or Micrococcus_luteus_RIT305__.RAST.CDS.699 or Micrococcus_luteus_RIT305__.RAST.CDS.700 | -
cadmium transport out via antiport, reversible | Cadmium [cytoplasm] + proton [extracellular] + potassium [extracellular] <=> Cadmium [extracellular] + proton [cytoplasm] + potassium [cytoplasm] | several | - | Micrococcus_luteus_RIT305__.RAST.CDS.1101 or Micrococcus_luteus_RIT305__.RAST.CDS.2293 | -
potassium transport via uniport reversible (facilitated diffusion) | potassium [extracellular] <=> potassium [cytoplasm] | several | - | - | -
potassium proton antiporter irreversible | proton [extracellular] + potassium [cytoplasm] => proton [cytoplasm] + potassium [extracellular] | several | - | Micrococcus_luteus_RIT305__.RAST.CDS.1971 or Micrococcus_luteus_RIT305__.RAST.CDS.1970 or Micrococcus_luteus_RIT305__.RAST.CDS.1120 or Micrococcus_luteus_RIT305__.RAST.CDS.1121 | -
Zinc transport out via antiport | proton [extracellular] + potassium [extracellular] + Zinc [cytoplasm] <=> proton [cytoplasm] + potassium [cytoplasm] + Zinc [extracellular] | several | - | Micrococcus_luteus_RIT305__.RAST.CDS.1101 or Micrococcus_luteus_RIT305__.RAST.CDS.2293 | -
zinc transport via ABC system | ATP [cytoplasm] + Water [cytoplasm] + Zinc [extracellular] => ADP [cytoplasm] + proton [cytoplasm] + hydrogenphosphate [cytoplasm] + Zinc [cytoplasm] | several | 3.6.3.5 | Micrococcus_luteus_RIT305__.RAST.CDS.512 and Micrococcus_luteus_RIT305__.RAST.CDS.511 and Micrococcus_luteus_RIT305__.RAST.CDS.510 | -
L-cysteinylglycine transport via ABC system | ATP [cytoplasm] + L-cysteinylglycine [extracellular] + Water [cytoplasm] => ADP [cytoplasm] + L-cysteinylglycine [cytoplasm] + proton [cytoplasm] + hydrogenphosphate [cytoplasm] | several | - | Micrococcus_luteus_RIT305__.RAST.CDS.1002 or Micrococcus_luteus_RIT305__.RAST.CDS.1559 or Micrococcus_luteus_RIT305__.RAST.CDS.682 or Micrococcus_luteus_RIT305__.RAST.CDS.1000 | -
choline transport via proton symport, reversible | Choline [extracellular] + proton [extracellular] <=> Choline [cytoplasm] + proton [cytoplasm] | several | - | Micrococcus_luteus_RIT305__.RAST.CDS.2190 or Micrococcus_luteus_RIT305__.RAST.CDS.1149 or Micrococcus_luteus_RIT305__.RAST.CDS.1551 | -
CO2 Transporter via Diffusion | Carbon dioxide [extracellular] <=> Carbon dioxide [cytoplasm] | several | - | - | -
cobalt transport in/out via permease (no H+) | Co2+ [cytoplasm] <=> Co2+ [extracellular] | several | - | Micrococcus_luteus_RIT305__.RAST.CDS.1543 | -
L-cysteine reversible transport via proton symport | L-cysteine [extracellular] + proton [extracellular] <=> L-cysteine [cytoplasm] + proton [cytoplasm] | several | - | - | -
ethanesulfonate transport via ABC system | ATP [cytoplasm] + ethanesulfonate [extracellular] + Water [cytoplasm] => ADP [cytoplasm] + ethanesulfonate [cytoplasm] + proton [cytoplasm] + hydrogenphosphate [cytoplasm] | several | - | Micrococcus_luteus_RIT305__.RAST.CDS.1830 and Micrococcus_luteus_RIT305__.RAST.CDS.1831 and Micrococcus_luteus_RIT305__.RAST.CDS.1832 | -
iron (II) transport via ABC system | ATP [cytoplasm] + Fe2+ [extracellular] + Water [cytoplasm] => ADP [cytoplasm] + Fe2+ [cytoplasm] + proton [cytoplasm] + hydrogenphosphate [cytoplasm] | several | - | - | -
iron (III) transport via ABC system | ATP [cytoplasm] + Fe3+ [extracellular] + Water [cytoplasm] => ADP [cytoplasm] + Fe3+ [cytoplasm] + proton [cytoplasm] + hydrogenphosphate [cytoplasm] | several | 3.6.3.30 | - | -
formate transport in via proton symport | Formate [extracellular] + proton [extracellular] <=> Formate [cytoplasm] + proton [cytoplasm] | several | - | Micrococcus_luteus_RIT305__.RAST.CDS.1161 | -
D-fructose transport in via proton symport reversible | D-Fructose [extracellular] + proton [extracellular] <=> D-Fructose [cytoplasm] + proton [cytoplasm] | several | - | - | -
Glycoaldehydye reversible transport | glycolaldehyde [extracellular] <=> glycolaldehyde [cytoplasm] | several | - | - | -
D-glucose transport via ABC system | ATP [cytoplasm] + D-glucose [extracellular] + Water [cytoplasm] => ADP [cytoplasm] + D-glucose [cytoplasm] + proton [cytoplasm] + hydrogenphosphate [cytoplasm] | several | 3.6.3.17 | - | -
D-glucose transport in via proton symport | D-glucose [extracellular] + proton [extracellular] => D-glucose [cytoplasm] + proton [cytoplasm] | several | - | Micrococcus_luteus_RIT305__.RAST.CDS.1179 | -
L-glutamate transport via proton symport, reversible | L-glutamate [extracellular] + proton [extracellular] <=> L-glutamate [cytoplasm] + proton [cytoplasm] | several | - | Micrococcus_luteus_RIT305__.RAST.CDS.2191 | -
Na+/glutamate symport (reversible) | L-glutamate [extracellular] + Sodium [extracellular] <=> L-glutamate [cytoplasm] + Sodium [cytoplasm] | several | - | Micrococcus_luteus_RIT305__.RAST.CDS.2191 or Micrococcus_luteus_RIT305__.RAST.CDS.2169 | -
Glycyl-L-asparagine transport via ABC system | ATP [cytoplasm] + Glycyl-L-asparagine [extracellular] + Water [cytoplasm] => ADP [cytoplasm] + Glycyl-L-asparagine [cytoplasm] + proton [cytoplasm] + hydrogenphosphate [cytoplasm] | several | - | Micrococcus_luteus_RIT305__.RAST.CDS.1002 or Micrococcus_luteus_RIT305__.RAST.CDS.1559 or Micrococcus_luteus_RIT305__.RAST.CDS.682 or Micrococcus_luteus_RIT305__.RAST.CDS.1000 | -
Glycyl-L-aspartate transport via ABC system | ATP [cytoplasm] + Glycyl-L-aspartate [extracellular] + Water [cytoplasm] => ADP [cytoplasm] + Glycyl-L-aspartate [cytoplasm] + proton [cytoplasm] + hydrogenphosphate [cytoplasm] | several | - | Micrococcus_luteus_RIT305__.RAST.CDS.1002 or Micrococcus_luteus_RIT305__.RAST.CDS.1559 or Micrococcus_luteus_RIT305__.RAST.CDS.682 or Micrococcus_luteus_RIT305__.RAST.CDS.1000 | -
Glycine betaine transport via ABC system | ATP [cytoplasm] + glycine betaine [extracellular] + Water [cytoplasm] => ADP [cytoplasm] + glycine betaine [cytoplasm] + proton [cytoplasm] + hydrogenphosphate [cytoplasm] | several | - | Micrococcus_luteus_RIT305__.RAST.CDS.1182 | -
Gly-Cys ABC transporter | ATP [cytoplasm] + Gly-Cys [extracellular] + Water [cytoplasm] => ADP [cytoplasm] + Gly-Cys [cytoplasm] + proton [cytoplasm] + hydrogenphosphate [cytoplasm] | several | - | Micrococcus_luteus_RIT305__.RAST.CDS.1002 or Micrococcus_luteus_RIT305__.RAST.CDS.1559 or Micrococcus_luteus_RIT305__.RAST.CDS.682 or Micrococcus_luteus_RIT305__.RAST.CDS.1000 | -
Glycerol Transport via Channel | Glycerol [cytoplasm] <=> Glycerol [extracellular] | several | - | Micrococcus_luteus_RIT305__.RAST.CDS.2097 | -
Glycyl-L-glutamine transport via ABC system | ATP [cytoplasm] + Glycyl-L-glutamine [extracellular] + Water [cytoplasm] => ADP [cytoplasm] + Glycyl-L-glutamine [cytoplasm] + proton [cytoplasm] + hydrogenphosphate [cytoplasm] | several | - | Micrococcus_luteus_RIT305__.RAST.CDS.1002 or Micrococcus_luteus_RIT305__.RAST.CDS.1559 or Micrococcus_luteus_RIT305__.RAST.CDS.682 or Micrococcus_luteus_RIT305__.RAST.CDS.1000 | -
Glycyl-L-glutamate transport via ABC system | ATP [cytoplasm] + Glycyl-L-glutamate [extracellular] + Water [cytoplasm] => ADP [cytoplasm] + Glycyl-L-glutamate [cytoplasm] + proton [cytoplasm] + hydrogenphosphate [cytoplasm] | several | - | Micrococcus_luteus_RIT305__.RAST.CDS.1002 or Micrococcus_luteus_RIT305__.RAST.CDS.1559 or Micrococcus_luteus_RIT305__.RAST.CDS.682 or Micrococcus_luteus_RIT305__.RAST.CDS.1000 | -
Transport of Glycylleucine by the Apical Pept1 Amino Acid Transporters | Glycylleucine [extracellular] + proton [extracellular] => Glycylleucine [cytoplasm] + proton [cytoplasm] | several | - | Micrococcus_luteus_RIT305__.RAST.CDS.1002 or Micrococcus_luteus_RIT305__.RAST.CDS.1559 or Micrococcus_luteus_RIT305__.RAST.CDS.682 or Micrococcus_luteus_RIT305__.RAST.CDS.1000 | -
Glycyl-L-methionine transport via ABC system | ATP [cytoplasm] + Glycyl-L-methionine [extracellular] + Water [cytoplasm] => ADP [cytoplasm] + Glycyl-L-methionine [cytoplasm] + proton [cytoplasm] + hydrogenphosphate [cytoplasm] | several | - | Micrococcus_luteus_RIT305__.RAST.CDS.1002 or Micrococcus_luteus_RIT305__.RAST.CDS.1559 or Micrococcus_luteus_RIT305__.RAST.CDS.682 or Micrococcus_luteus_RIT305__.RAST.CDS.1000 | -
Glycyl-L-phenylalanine transport via ABC system | ATP [cytoplasm] + Glycylphenylalanine [extracellular] + Water [cytoplasm] => ADP [cytoplasm] + Glycylphenylalanine [cytoplasm] + proton [cytoplasm] + hydrogenphosphate [cytoplasm] | several | - | Micrococcus_luteus_RIT305__.RAST.CDS.1002 or Micrococcus_luteus_RIT305__.RAST.CDS.1559 or Micrococcus_luteus_RIT305__.RAST.CDS.682 or Micrococcus_luteus_RIT305__.RAST.CDS.1000 | -
Glycyl-L-proline transport via ABC system | ATP [cytoplasm] + Glycylproline [extracellular] + Water [cytoplasm] => ADP [cytoplasm] + Glycylproline [cytoplasm] + proton [cytoplasm] + hydrogenphosphate [cytoplasm] | several | - | Micrococcus_luteus_RIT305__.RAST.CDS.1002 or Micrococcus_luteus_RIT305__.RAST.CDS.1559 or Micrococcus_luteus_RIT305__.RAST.CDS.682 or Micrococcus_luteus_RIT305__.RAST.CDS.1000 | -
Glycyl-L-tyrosine transport via ABC system | ATP [cytoplasm] + Glycyl-L-tyrosine [extracellular] + Water [cytoplasm] => ADP [cytoplasm] + Glycyl-L-tyrosine [cytoplasm] + proton [cytoplasm] + hydrogenphosphate [cytoplasm] | several | - | Micrococcus_luteus_RIT305__.RAST.CDS.1002 or Micrococcus_luteus_RIT305__.RAST.CDS.1559 or Micrococcus_luteus_RIT305__.RAST.CDS.682 or Micrococcus_luteus_RIT305__.RAST.CDS.1000 | -
H2O Transport via Diffusion | Water [extracellular] <=> Water [cytoplasm] | several | - | - | -
h2s transport (diffusion) | Hydrogen sulfide [extracellular] <=> Hydrogen sulfide [cytoplasm] | several | - | - | -
Heme transport via ABC system | ATP [cytoplasm] + Water [cytoplasm] + Protoheme [extracellular] => ADP [cytoplasm] + proton [cytoplasm] + Protoheme [cytoplasm] + hydrogenphosphate [cytoplasm] | several | 3.6.3.41 | - | -
hexanesulfonate transport via ABC system | ATP [cytoplasm] + Water [cytoplasm] + hexanesulfonate [extracellular] => ADP [cytoplasm] + proton [cytoplasm] + hexanesulfonate [cytoplasm] + hydrogenphosphate [cytoplasm] | several | - | Micrococcus_luteus_RIT305__.RAST.CDS.1832 and Micrococcus_luteus_RIT305__.RAST.CDS.1831 and Micrococcus_luteus_RIT305__.RAST.CDS.1830 | -
Mercury (Hg+2) ABC transporter | ATP [cytoplasm] + Water [cytoplasm] + Hg2+ [cytoplasm] => ADP [cytoplasm] + proton [cytoplasm] + Hg2+ [extracellular] + hydrogenphosphate [cytoplasm] | several | - | Micrococcus_luteus_RIT305__.RAST.CDS.2284 or Micrococcus_luteus_RIT305__.RAST.CDS.2303 or Micrococcus_luteus_RIT305__.RAST.CDS.701 or Micrococcus_luteus_RIT305__.RAST.CDS.1954 or Micrococcus_luteus_RIT305__.RAST.CDS.699 or Micrococcus_luteus_RIT305__.RAST.CDS.1129 or Micrococcus_luteus_RIT305__.RAST.CDS.700 | -
Hypoxanthine Transport | Hypoxanthine [extracellular] <=> Hypoxanthine [cytoplasm] | several | - | Micrococcus_luteus_RIT305__.RAST.CDS.1197 or Micrococcus_luteus_RIT305__.RAST.CDS.1206 | -
L-isoleucine reversible transport via proton symport | proton [extracellular] + L-isoleucine [extracellular] <=> proton [cytoplasm] + L-isoleucine [cytoplasm] | several | - | Micrococcus_luteus_RIT305__.RAST.CDS.188 | -
inosine transport in via proton symport, irreversible | proton [extracellular] + Inosine [extracellular] => proton [cytoplasm] + Inosine [cytoplasm] | several | - | - | -
isethionate transport via ABC system | ATP [cytoplasm] + Water [cytoplasm] + Isethionic acid [extracellular] => ADP [cytoplasm] + proton [cytoplasm] + Isethionic acid [cytoplasm] + hydrogenphosphate [cytoplasm] | several | - | Micrococcus_luteus_RIT305__.RAST.CDS.1831 and Micrococcus_luteus_RIT305__.RAST.CDS.1830 and Micrococcus_luteus_RIT305__.RAST.CDS.1832 | -
L-cysteate transport via ABC system | L-cysteate(1-) [extracellular] + ATP [cytoplasm] + Water [cytoplasm] => L-cysteate(1-) [cytoplasm] + ADP [cytoplasm] + proton [cytoplasm] + hydrogenphosphate [cytoplasm] | several | - | Micrococcus_luteus_RIT305__.RAST.CDS.1831 and Micrococcus_luteus_RIT305__.RAST.CDS.1830 and Micrococcus_luteus_RIT305__.RAST.CDS.1832 | -
L-leucine reversible transport via proton symport | proton [extracellular] + L-leucine [extracellular] <=> proton [cytoplasm] + L-leucine [cytoplasm] | several | - | Micrococcus_luteus_RIT305__.RAST.CDS.188 | -
L-Lactate Reversible Transport via Proton Symport | proton [extracellular] + L-lactate [extracellular] <=> proton [cytoplasm] + L-lactate [cytoplasm] | several | - | Micrococcus_luteus_RIT305__.RAST.CDS.1378 | -
maltohexaose transport via ABC system | ATP [cytoplasm] + Water [cytoplasm] + Maltohexaose [extracellular] => ADP [cytoplasm] + proton [cytoplasm] + Maltohexaose [cytoplasm] + hydrogenphosphate [cytoplasm] | several | - | Micrococcus_luteus_RIT305__.RAST.CDS.626 or Micrococcus_luteus_RIT305__.RAST.CDS.624 | -
Maltotriose transport via ABC system | ATP [cytoplasm] + Water [cytoplasm] + maltotriose [extracellular] => ADP [cytoplasm] + proton [cytoplasm] + maltotriose [cytoplasm] + hydrogenphosphate [cytoplasm] | several | 3.6.3 | Micrococcus_luteus_RIT305__.RAST.CDS.626 and unknown genes and Micrococcus_luteus_RIT305__.RAST.CDS.624 | -
maltose transport via ABC system | ATP [cytoplasm] + Water [cytoplasm] + Maltose [extracellular] => ADP [cytoplasm] + proton [cytoplasm] + Maltose [cytoplasm] + hydrogenphosphate [cytoplasm] | several | 3.6.3.19 | Micrococcus_luteus_RIT305__.RAST.CDS.624 or (Micrococcus_luteus_RIT305__.RAST.CDS.626 and unknown genes | -
L-methionyl-L-alanine transport via ABC system | ATP [cytoplasm] + Water [cytoplasm] + L-methionyl-L-alanine [extracellular] => ADP [cytoplasm] + proton [cytoplasm] + L-methionyl-L-alanine [cytoplasm] + hydrogenphosphate [cytoplasm] | several | - | Micrococcus_luteus_RIT305__.RAST.CDS.1002 or Micrococcus_luteus_RIT305__.RAST.CDS.1559 or Micrococcus_luteus_RIT305__.RAST.CDS.682 or Micrococcus_luteus_RIT305__.RAST.CDS.1000 | -
D-methionine transport via ABC system | ATP [cytoplasm] + Water [cytoplasm] + D-Methionine [extracellular] => ADP [cytoplasm] + proton [cytoplasm] + D-Methionine [cytoplasm] + hydrogenphosphate [cytoplasm] | several | - | Micrococcus_luteus_RIT305__.RAST.CDS.475 and Micrococcus_luteus_RIT305__.RAST.CDS.473 and unknown gene | -
L-methionine S-oxide transport via ABC system | ATP [cytoplasm] + Water [cytoplasm] + L-Methionine Sulfoxide [extracellular] => ADP [cytoplasm] + proton [cytoplasm] + L-Methionine Sulfoxide [cytoplasm] + hydrogenphosphate [cytoplasm] | several | - | Micrococcus_luteus_RIT305__.RAST.CDS.475 and unknown gene and Micrococcus_luteus_RIT305__.RAST.CDS.473 | -
L-methionine R-oxide transport via ABC system | ATP [cytoplasm] + Water [cytoplasm] + L-methionine-R-sulfoxide [extracellular] => ADP [cytoplasm] + proton [cytoplasm] + L-methionine-R-sulfoxide [cytoplasm] + hydrogenphosphate [cytoplasm] | several | - | Micrococcus_luteus_RIT305__.RAST.CDS.475 and unknown gene and Micrococcus_luteus_RIT305__.RAST.CDS.473 | -
L-methionine transport via ABC system | ATP [cytoplasm] + Water [cytoplasm] + L-methionine [extracellular] => ADP [cytoplasm] + proton [cytoplasm] + L-methionine [cytoplasm] + hydrogenphosphate [cytoplasm] | several | - | Micrococcus_luteus_RIT305__.RAST.CDS.475 and Micrococcus_luteus_RIT305__.RAST.CDS.473 and unknown gene | -
Menaquinone secretion (menaquinone 7) | Menaquinone 7 [extracellular] => Menaquinone 7 [cytoplasm] | several | - | - | -
manganese transport in via proton symport | proton [extracellular] + Mn2+ [extracellular] => proton [cytoplasm] + Mn2+ [cytoplasm] | several | - | Micrococcus_luteus_RIT305__.RAST.CDS.1791 | -
MOPS transport via ABC system | ATP [cytoplasm] + Water [cytoplasm] + 3-(n-Morpholino)Propanesulfonic Acid [extracellular] => ADP [cytoplasm] + proton [cytoplasm] + 3-(n-Morpholino)Propanesulfonic Acid [cytoplasm] + hydrogenphosphate [cytoplasm] | several | - | Micrococcus_luteus_RIT305__.RAST.CDS.1832 and Micrococcus_luteus_RIT305__.RAST.CDS.1831 and Micrococcus_luteus_RIT305__.RAST.CDS.1830 | -
methanesulfonate transport via ABC system (periplasm) | ATP [cytoplasm] + Water [cytoplasm] + methanesulfonate [extracellular] => ADP [cytoplasm] + proton [cytoplasm] + methanesulfonate [cytoplasm] + hydrogenphosphate [cytoplasm] | several | - | Micrococcus_luteus_RIT305__.RAST.CDS.1832 and Micrococcus_luteus_RIT305__.RAST.CDS.1830 and Micrococcus_luteus_RIT305__.RAST.CDS.1831 | -
Transport of Ammonium ion | Ammonium [extracellular] <=> Ammonium [cytoplasm] | several | 3.2.1.18 | - | -
O2 transport in via diffusion | O2 [extracellular] => O2 [cytoplasm] | several | - | - | -
Octadecanoate transport via proton symport | proton [extracellular] + octadecanoate (n-C18:0) [extracellular] => proton [cytoplasm] + octadecanoate (n-C18:0) [cytoplasm] | several | - | - | -
Fatty Acid Transport via Diffusion | octadecanoate (n-C18:0) [extracellular] <=> octadecanoate (n-C18:0) [cytoplasm] | several | - | - | -
Oxalate secretion by diffusion | oxalate(2-) [cytoplasm] => oxalate(2-) [extracellular] | several | - | - | -
Lead (Pb+2) ABC transporter | ATP [cytoplasm] + Water [cytoplasm] + Lead [cytoplasm] => ADP [cytoplasm] + proton [cytoplasm] + Lead [extracellular] + hydrogenphosphate [cytoplasm] | several | - | Micrococcus_luteus_RIT305__.RAST.CDS.700 or Micrococcus_luteus_RIT305__.RAST.CDS.699 or Micrococcus_luteus_RIT305__.RAST.CDS.1129 or Micrococcus_luteus_RIT305__.RAST.CDS.2284 or Micrococcus_luteus_RIT305__.RAST.CDS.2303 or Micrococcus_luteus_RIT305__.RAST.CDS.701 or Micrococcus_luteus_RIT305__.RAST.CDS.1954 | -
phosphate transport via ABC system | ATP [cytoplasm] + Water [cytoplasm] + hydrogenphosphate [extracellular] => ADP [cytoplasm] + proton [cytoplasm] + 2 hydrogenphosphate [cytoplasm] | several | 3.6.3.27 | Micrococcus_luteus_RIT305__.RAST.CDS.1904 and Micrococcus_luteus_RIT305__.RAST.CDS.1903 and Micrococcus_luteus_RIT305__.RAST.CDS.1902 and Micrococcus_luteus_RIT305__.RAST.CDS.1905 | -
Transport of Orthophosphate | proton [extracellular] + hydrogenphosphate [extracellular] <=> proton [cytoplasm] + hydrogenphosphate [cytoplasm] | several | 3.2.1.18 | Micrococcus_luteus_RIT305__.RAST.CDS.1906 | -
Propionate transport via proton symport reversible | proton [cytoplasm] + Propionate [cytoplasm] <=> proton [extracellular] + Propionate [extracellular] | several | - | - | -
Diphosphate export via proton symport | proton [cytoplasm] + Diphosphate [cytoplasm] => proton [extracellular] + Diphosphate [extracellular] | several | - | Micrococcus_luteus_RIT305__.RAST.CDS.1906 | -
Transport of Proline via Pat4 | L-proline [extracellular] <=> L-proline [cytoplasm] | several | - | Micrococcus_luteus_RIT305__.RAST.CDS.1496 | -
L-proline transport via ABC system | ATP [cytoplasm] + Water [cytoplasm] + L-proline [extracellular] => ADP [cytoplasm] + proton [cytoplasm] + hydrogenphosphate [cytoplasm] + L-proline [cytoplasm] | several | - | Micrococcus_luteus_RIT305__.RAST.CDS.1182 | -
L proline transport in via proton symport | proton [extracellular] + L-proline [extracellular] => proton [cytoplasm] + L-proline [cytoplasm] | several | - | Micrococcus_luteus_RIT305__.RAST.CDS.1496 | -
Transport of Pyruvate Reversible via Proton Symport | proton [extracellular] + Pyruvate [extracellular] <=> proton [cytoplasm] + Pyruvate [cytoplasm] | several | - | - | -
riboflavin transport in via proton symport reversible | proton [extracellular] + Riboflavin [extracellular] <=> proton [cytoplasm] + Riboflavin [cytoplasm] | several | - | - | -
salicin transport via PEP:Pyr PTS | Phosphoenolpyruvate [cytoplasm] + Salicin [extracellular] => Pyruvate [cytoplasm] + Salicin 6-phosphate [cytoplasm] | several | - | - | -
L-serine reversible transport via proton symport | proton [extracellular] + L-serine [extracellular] <=> proton [cytoplasm] + L-serine [cytoplasm] | several | - | - | -
sulfate transport in via proton symport | proton [extracellular] + sulfate [extracellular] <=> proton [cytoplasm] + sulfate [cytoplasm] | several | - | Micrococcus_luteus_RIT305__.RAST.CDS.2448 | -
spermidine transport via ABC system | ATP [cytoplasm] + Water [cytoplasm] + Spermidine [extracellular] => ADP [cytoplasm] + proton [cytoplasm] + hydrogenphosphate [cytoplasm] + Spermidine [cytoplasm] | several | 3.6.3.31 | - | -
succinate transport via proton symport | proton [extracellular] + Succinate [extracellular] <=> proton [cytoplasm] + Succinate [cytoplasm] | several | - | - | -
sucrose transport in via proton symport | proton [extracellular] + Sucrose [extracellular] => proton [cytoplasm] + Sucrose [cytoplasm] | several | - | - | -
sulfoacetate transport via ABC system | ATP [cytoplasm] + Water [cytoplasm] + sulfoacetate [extracellular] => ADP [cytoplasm] + proton [cytoplasm] + hydrogenphosphate [cytoplasm] + sulfoacetate [cytoplasm] | several | - | Micrococcus_luteus_RIT305__.RAST.CDS.1831 and Micrococcus_luteus_RIT305__.RAST.CDS.1830 and Micrococcus_luteus_RIT305__.RAST.CDS.1832 | -
taurine transport via ABC system | ATP [cytoplasm] + Water [cytoplasm] + Taurine [extracellular] => ADP [cytoplasm] + proton [cytoplasm] + hydrogenphosphate [cytoplasm] + Taurine [cytoplasm] | several | 3.6.3.36 | Micrococcus_luteus_RIT305__.RAST.CDS.1832 and Micrococcus_luteus_RIT305__.RAST.CDS.1830 and Micrococcus_luteus_RIT305__.RAST.CDS.1831 | -
thiamine transport via ABC system | ATP [cytoplasm] + Water [cytoplasm] + Thiamin [extracellular] => ADP [cytoplasm] + proton [cytoplasm] + hydrogenphosphate [cytoplasm] + Thiamin [cytoplasm] | several | - | unknown gene and Micrococcus_luteus_RIT305__.RAST.CDS.1727 and Micrococcus_luteus_RIT305__.RAST.CDS.1726 | -
trehalose  transport via ABC system | ATP [cytoplasm] + Water [cytoplasm] + Trehalose [extracellular] => ADP [cytoplasm] + proton [cytoplasm] + hydrogenphosphate [cytoplasm] + Trehalose [cytoplasm] | several | - | - | -
Tetradecanoate transport via proton symport | proton [extracellular] + tetradecanoate (n-C14:0) [extracellular] => proton [cytoplasm] + tetradecanoate (n-C14:0) [cytoplasm] | several | - | - | -
Tetradecanoate (Transport) | tetradecanoate (n-C14:0) [extracellular] <=> tetradecanoate (n-C14:0) [cytoplasm] | several | - | - | -
uracil transport in via proton symport reversible | proton [extracellular] + uracil [extracellular] <=> proton [cytoplasm] + uracil [cytoplasm] | several | - | Micrococcus_luteus_RIT305__.RAST.CDS.168 | -
L-valine reversible transport via proton symport | proton [extracellular] + L-valine [extracellular] <=> proton [cytoplasm] + L-valine [cytoplasm] | several | - | Micrococcus_luteus_RIT305__.RAST.CDS.188 | -
Major Facilitator(MFS) TCDB:2.A.1.14.6 | Chloride [extracellular] <=> Chloride [cytoplasm] | several | - | - | -
Copper transport via ABC system | ATP [cytoplasm] + Cu2+ [extracellular] + Water [cytoplasm] => ADP [cytoplasm] + Cu2+ [cytoplasm] + proton [cytoplasm] + hydrogenphosphate [cytoplasm] | several | 3.6.3.4 | Micrococcus_luteus_RIT305__.RAST.CDS.2284 or Micrococcus_luteus_RIT305__.RAST.CDS.2303 or Micrococcus_luteus_RIT305__.RAST.CDS.1954 or Micrococcus_luteus_RIT305__.RAST.CDS.701 or Micrococcus_luteus_RIT305__.RAST.CDS.699 or Micrococcus_luteus_RIT305__.RAST.CDS.1129 or Micrococcus_luteus_RIT305__.RAST.CDS.700 | -
Copper export via ATPase | ATP [cytoplasm] + Cu2+ [cytoplasm] + Water [cytoplasm] => ADP [cytoplasm] + Cu2+ [extracellular] + proton [cytoplasm] + hydrogenphosphate [cytoplasm] | several | 3.6.3, 3.6.3.4 | Micrococcus_luteus_RIT305__.RAST.CDS.2284 or Micrococcus_luteus_RIT305__.RAST.CDS.701 or Micrococcus_luteus_RIT305__.RAST.CDS.2303 or Micrococcus_luteus_RIT305__.RAST.CDS.1954 or Micrococcus_luteus_RIT305__.RAST.CDS.699 or Micrococcus_luteus_RIT305__.RAST.CDS.1129 or Micrococcus_luteus_RIT305__.RAST.CDS.700 | -
glucose/mannose:H+ permease | D-Glutamate [extracellular] + proton [cytoplasm] + D-Mannose [cytoplasm] <=> D-Glutamate [cytoplasm] + proton [extracellular] + D-Mannose [extracellular] | several | - | Micrococcus_luteus_RIT305__.RAST.CDS.1179 | -
mannose transport via ABC transporter | ATP [cytoplasm] + Water [cytoplasm] + D-Mannose [extracellular] => ADP [cytoplasm] + proton [cytoplasm] + D-Mannose [cytoplasm] + hydrogenphosphate [cytoplasm] | several | - | - | -
D-mannose transport in via proton symport reversible | proton [extracellular] + D-Mannose [extracellular] <=> proton [cytoplasm] + D-Mannose [cytoplasm] | several | - | Micrococcus_luteus_RIT305__.RAST.CDS.1179 | -
L-lysine reversible transport via proton symport | proton [extracellular] + L-lysine [extracellular] <=> proton [cytoplasm] + L-lysine [cytoplasm] | several | - | Micrococcus_luteus_RIT305__.RAST.CDS.96 or Micrococcus_luteus_RIT305__.RAST.CDS.1 | -
L-lysine transport out via proton antiport (cytoplasm to extracellular) | proton [extracellular] + L-lysine [cytoplasm] => proton [cytoplasm] + L-lysine [extracellular] | several | - | Micrococcus_luteus_RIT305__.RAST.CDS.320 | -
magnesium transport via ABC system | ATP [cytoplasm] + Water [cytoplasm] + magnesium [extracellular] => ADP [cytoplasm] + proton [cytoplasm] + magnesium [cytoplasm] + hydrogenphosphate [cytoplasm] | several | 3.6.3.2 | - | -
magnesium transport in/out via permease (no H+) | magnesium [cytoplasm] <=> magnesium [extracellular] | several | - | Micrococcus_luteus_RIT305__.RAST.CDS.1543 | -

Genes: Micrococcus_luteus_RIT305__.RAST.CDS.1002, Micrococcus_luteus_RIT305__.RAST.CDS.1559, Micrococcus_luteus_RIT305__.RAST.CDS.682, Micrococcus_luteus_RIT305__.RAST.CDS.1000, Micrococcus_luteus_RIT305__.RAST.CDS.866, Micrococcus_luteus_RIT305__.RAST.CDS.1808, Micrococcus_luteus_RIT305__.RAST.CDS.850, Micrococcus_luteus_RIT305__.RAST.CDS.568, Micrococcus_luteus_RIT305__.RAST.CDS.1832, Micrococcus_luteus_RIT305__.RAST.CDS.1830, Micrococcus_luteus_RIT305__.RAST.CDS.1831, Micrococcus_luteus_RIT305__.RAST.CDS.1954, Micrococcus_luteus_RIT305__.RAST.CDS.2303, Micrococcus_luteus_RIT305__.RAST.CDS.701, Micrococcus_luteus_RIT305__.RAST.CDS.2284, Micrococcus_luteus_RIT305__.RAST.CDS.1129, Micrococcus_luteus_RIT305__.RAST.CDS.699, Micrococcus_luteus_RIT305__.RAST.CDS.700, Micrococcus_luteus_RIT305__.RAST.CDS.1101, Micrococcus_luteus_RIT305__.RAST.CDS.2293, Micrococcus_luteus_RIT305__.RAST.CDS.2190, Micrococcus_luteus_RIT305__.RAST.CDS.1149, Micrococcus_luteus_RIT305__.RAST.CDS.1551, Micrococcus_luteus_RIT305__.RAST.CDS.1543, Micrococcus_luteus_RIT305__.RAST.CDS.1179, Micrococcus_luteus_RIT305__.RAST.CDS.1161, Micrococcus_luteus_RIT305__.RAST.CDS.2191, Micrococcus_luteus_RIT305__.RAST.CDS.2169, Micrococcus_luteus_RIT305__.RAST.CDS.1182, Micrococcus_luteus_RIT305__.RAST.CDS.2097, Micrococcus_luteus_RIT305__.RAST.CDS.1197, Micrococcus_luteus_RIT305__.RAST.CDS.1206, Micrococcus_luteus_RIT305__.RAST.CDS.188, Micrococcus_luteus_RIT305__.RAST.CDS.1971, Micrococcus_luteus_RIT305__.RAST.CDS.1970, Micrococcus_luteus_RIT305__.RAST.CDS.1120, Micrococcus_luteus_RIT305__.RAST.CDS.1121, Micrococcus_luteus_RIT305__.RAST.CDS.96, Micrococcus_luteus_RIT305__.RAST.CDS.1, Micrococcus_luteus_RIT305__.RAST.CDS.320, Micrococcus_luteus_RIT305__.RAST.CDS.1378, Micrococcus_luteus_RIT305__.RAST.CDS.626, Micrococcus_luteus_RIT305__.RAST.CDS.624, Micrococcus_luteus_RIT305__.RAST.CDS.475, Micrococcus_luteus_RIT305__.RAST.CDS.473, Micrococcus_luteus_RIT305__.RAST.CDS.1791, Micrococcus_luteus_RIT305__.RAST.CDS.1904, Micrococcus_luteus_RIT305__.RAST.CDS.1903, Micrococcus_luteus_RIT305__.RAST.CDS.1902, Micrococcus_luteus_RIT305__.RAST.CDS.1905, Micrococcus_luteus_RIT305__.RAST.CDS.1906, Micrococcus_luteus_RIT305__.RAST.CDS.1496, Micrococcus_luteus_RIT305__.RAST.CDS.2448, Micrococcus_luteus_RIT305__.RAST.CDS.1727, Micrococcus_luteus_RIT305__.RAST.CDS.1726, Micrococcus_luteus_RIT305__.RAST.CDS.168, Micrococcus_luteus_RIT305__.RAST.CDS.512, Micrococcus_luteus_RIT305__.RAST.CDS.511, Micrococcus_luteus_RIT305__.RAST.CDS.510